Dimethylallyl diphosphate biosynthesis in Streptomyces capillispiralis

Class: Isoprenoid biosynthesis. Proteins placed by automatic annotation (unreviewed entries).

Sub-pathway: dimethylallyl diphosphate from (2E)-4-hydroxy-3-methylbutenyl diphosphate
Step 1 of 1: 4-hydroxy-3-methylbut-2-enyl diphosphate reductase (EC 1.17.7.4). Genes: ispH (FHX78_112412, A0A561TEC3)
  isopentenyl diphosphate + 2 oxidized [2Fe-2S]-[ferredoxin] + H2O = (2E)-4-hydroxy-3-methylbut-2-enyl diphosphate + 2 reduced [2Fe-2S]-[ferredoxin] + 2 H(+) [RHEA:24488]
  dimethylallyl diphosphate + 2 oxidized [2Fe-2S]-[ferredoxin] + H2O = (2E)-4-hydroxy-3-methylbut-2-enyl diphosphate + 2 reduced [2Fe-2S]-[ferredoxin] + 2 H(+) [RHEA:24825]

Sub-pathway: dimethylallyl diphosphate from isopentenyl diphosphate
Step 1 of 1: isopentenyl-diphosphate Delta-isomerase (EC 5.3.3.2). Genes: idi (FHX78_11760, A0A561T9P0)
  isopentenyl diphosphate = dimethylallyl diphosphate [RHEA:23284]
